AGORA2 Streptococcus dysgalactiae subsp equisimilis SK1250: Drug metabolism
Organism: Streptococcus dysgalactiae subsp equisimilis SK1250
175 reactions and 4 genes.

- 1-hydroxy S-ibuprofen-glucuronide + H2O -> 1-hydroxy S-ibuprofen + D-glucuronate + H+ in the cytosol. 1-hydroxy S-ibuprofen beta-glucuronidase, encoded by 1005706.3.1665_56.peg.
- 1-OH-midazolam-glucuronide + H2O -> 1-OH-midazolam + D-glucuronate in the cytosol. 1-OH-midazolam-glucuronide beta-glucuronidase, encoded by 1005706.3.1665_56.peg.
- 2-hydroxy-atorvastatin-acyl-glucuronide + H2O -> 2-hydroxy-atorvastatin-acid / ortho-hydroxy-atorvastatin acid + D-glucuronate + H+ in the cytosol. 2-hydroxy-atorvastatin-acyl-glucuronide beta-glucuronidase, encoded by 1005706.3.1665_56.peg.
- 2-hydroxy-atorvastatin-lactone-glucuronide + H2O -> 2-hydroxy-atorvastatin-lactone / ortho-hydroxy-atorvastatin lactone + D-glucuronate in the cytosol. 2-hydroxy-atorvastatin-lactone-glucuronide beta-glucuronidase, encoded by 1005706.3.1665_56.peg.
- 2-hydroxy S-ibuprofen-glucuronide + H2O -> 2-hydroxy-S-ibuprofen + D-glucuronate + H+ in the cytosol. 2-hydroxy-S-ibuprofen beta-glucuronidase, encoded by 1005706.3.1665_56.peg.
- 2-Hydroxy Carbamazepine Glucuronide + H2O -> 2-Hydroxycarbamazepine + D-glucuronate in the cytosol. 2-Hydroxy Carbamazepine Glucuronide beta-glucuronidase, encoded by 1005706.3.1665_56.peg.
- 2-Hydroxymetronidazole Glucuronide + H2O -> 2-Hydroxymetronidazole + D-glucuronate in the cytosol. 2-Hydroxymetronidazole Glucuronide beta-glucuronidase, encoded by 1005706.3.1665_56.peg.
- 3-hydroxy S-ibuprofen-glucuronide + H2O -> 3-hydroxy S-ibuprofen + D-glucuronate + H+ in the cytosol. 3-hydroxy S-ibuprofen beta-glucuronidase, encoded by 1005706.3.1665_56.peg.
- 3-Hydroxy Carbamazepine Glucuronide + H2O -> 3-Hydroxycarbamazepine + D-glucuronate in the cytosol. 3-Hydroxy Carbamazepine Glucuronide beta-glucuronidase, encoded by 1005706.3.1665_56.peg.
- 3-Hydroxydesloratadine Glucuronide + H2O -> 3-Hydroxydesloratadine + D-glucuronate in the cytosol. 3-Hydroxydesloratadine Glucuronide beta-glucuronidase, encoded by 1005706.3.1665_56.peg.
- 3-Hydroxy N-Desethylamiodarone Glucuronide (3-Hydroxy_MDEA_Glc) (M15) + H2O -> 3-Hydroxy N-Desethylamiodarone (3-Hydroxy_MDEA) (M8) + D-glucuronate in the cytosol. 3-Hydroxy N-Desethylamiodarone Glucuronide (3-Hydroxy_MDEA_Glc) (M15) beta-glucuronidase, encoded by 1005706.3.1665_56.peg.
- 3-Hydroxymorphinan O-Glucuronide + H2O -> 3-Hydroxymorphinan + D-glucuronate in the cytosol. 3-Hydroxymorphinan O-Glucuronide beta-glucuronidase, encoded by 1005706.3.1665_56.peg.
- 4-Dehydroxytempol 1-O-Glucuronide + H2O -> 4-Dehydroxytempol + D-glucuronate + H+ in the cytosol. 4-Dehydroxytempol 1-O-Glucuronide beta-glucuronidase, encoded by 1005706.3.1665_56.peg.
- 4-OH-midazolam-glucuronide + H2O -> 4-OH-midazolam + D-glucuronate in the cytosol. 4-OH-midazolam-glucuronide beta-glucuronidase, encoded by 1005706.3.1665_56.peg.
- 4-Hydroxydiclofenac Glucuronide + H2O -> 4-Hydroxydiclofenac + D-glucuronate + H+ in the cytosol. 4-Hydroxydiclofenac Glucuronide beta-glucuronidase, encoded by 1005706.3.1665_56.peg.
- 4-Hydroxybenzyl Ketoprofen Glucuronide + H2O -> 4-Hydroxybenzyl Ketoprofen + D-glucuronate + H+ in the cytosol. 4-Hydroxybenzyl Ketoprofen Glucuronide beta-glucuronidase, encoded by 1005706.3.1665_56.peg.
- 4-Hydroxy Levamisole Glucuronide + H2O -> 4-Hydroxy Levamisole (M1) + D-glucuronate in the cytosol. 4-Hydroxy Levamisole Glucuronide beta-glucuronidase, encoded by 1005706.3.1665_56.peg.
- 4-Hydroxymethamphetamine Glucuronide + H2O -> 4-Hydroxymethamphetamine + D-glucuronate + H+ in the cytosol. 4-Hydroxymethamphetamine Glucuronide beta-glucuronidase, encoded by 1005706.3.1665_56.peg.
- 4-Hydroxypropranolol Glucuronide + H2O -> 4-Hydroxypropanolol + D-glucuronate in the cytosol. 4-Hydroxypropranolol Glucuronide beta-glucuronidase, encoded by 1005706.3.1665_56.peg.
- 4-Hydroxy Triazolam Glucuronide + H2O -> 4-Hydroxytriazolam + D-glucuronate in the cytosol. 4-Hydroxy Triazolam Glucuronide beta-glucuronidase, encoded by 1005706.3.1665_56.peg.
- 4-Hydroxyvoriconazole Glucuronide + H2O -> 4-Hydroxyvoriconazole + D-glucuronate + H+ in the cytosol. 4-Hydroxyvoriconazole Glucuronide beta-glucuronidase, encoded by 1005706.3.1665_56.peg.
- 5-hydroxy-fluvastatin-glucuronide + H2O -> 5-hydroxy-fluvastatin + D-glucuronate in the cytosol. 5-hydroxy-fluvastatin-glucuronide beta-glucuronidase, encoded by 1005706.3.1665_56.peg.
- 5-Hydroxy-Sulfapyridine-O-Glucuronide + H2O -> 5-Hydroxy-Sulfapyridine + D-glucuronate + H+ in the cytosol. 5-Hydroxy-Sulfapyridine-O-Glucuronide beta-glucuronidase, encoded by 1005706.3.1665_56.peg.
- 6-beta-OH-gliclazide-glucuronide + H2O -> 6-beta-OH-gliclazide + D-glucuronate in the cytosol. 6-beta-OH-gliclazide-glucuronide beta-glucuronidase, encoded by 1005706.3.1665_56.peg.
- 6-hydroxy-fluvastatin-glucuronide + H2O -> 6-hydroxy-fluvastatin + D-glucuronate in the cytosol. 6-hydroxy-fluvastatin-glucuronide beta-glucuronidase, encoded by 1005706.3.1665_56.peg.
- 7-beta-OH-gliclazide-glucuronide + H2O -> 7-beta-OH-gliclazide + D-glucuronate in the cytosol. 7-beta-OH-gliclazide beta-glucuronidase, encoded by 1005706.3.1665_56.peg.
- 7-hydroxy-Efavirenz Glucuronide + H2O -> 7-hydroxy-Efavirenz + D-glucuronate + H+ in the cytosol. 7-hydroxy-Efavirenz Glucuronide beta-glucuronidase, encoded by 1005706.3.1665_56.peg.
- 8,14-Dihydroxyefavirenz Glucuronide + H2O -> 8,14-Dihydroxyefavirenz + D-glucuronate + H+ in the cytosol. 8 14-Dihydroxyefavirenz Glucuronide beta-glucuronidase, encoded by 1005706.3.1665_56.peg.
- 8-hydroxy-Efavirenz Glucuronide + H2O -> 8-hydroxy-Efavirenz + D-glucuronate + H+ in the cytosol. 8-hydroxy-Efavirenz Glucuronide beta-glucuronidase, encoded by 1005706.3.1665_56.peg.
- Acetaminophen glucuronide + H2O -> acetaminophen/ paracetamol + D-glucuronate in the cytosol. Acetaminophen glucuronide beta-glucuronidase, encoded by 1005706.3.1665_56.peg.
- Acetaminophen Glucuronide + H2O -> acetaminophen/ paracetamol + D-glucuronate in the cytosol. Acetaminophen Glucuronide beta-glucuronidase, encoded by 1005706.3.1665_56.peg.
- Acetyl 4-Aminobenzoylglycine Glucuronide + H2O -> Acetyl 4-Aminobenzoylglycine + D-glucuronate in the cytosol. Acetyl 4-Aminobenzoylglycine Glucuronide beta-glucuronidase, encoded by 1005706.3.1665_56.peg.
- 4-Hydroxyalprazolam Glucuronide + H2O -> 4-Hydroxyalprazolam + D-glucuronate in the cytosol. 4-Hydroxyalprazolam Glucuronide beta-glucuronidase, encoded by 1005706.3.1665_56.peg.
- Alpha-Hydroxyalprazolam Glucuronide + H2O -> Alpha-Hydroxyalprazolam + D-glucuronate in the cytosol. Alpha-Hydroxyalprazolam Glucuronide beta-glucuronidase, encoded by 1005706.3.1665_56.peg.
- Desmethylalfentanil Glucuronide (AM14 Glucuronide) + H2O -> Desmethylalfentanil (AM14) + D-glucuronate + H+ in the cytosol. Desmethylalfentanil Glucuronide (AM14 Glucuronide) beta-glucuronidase, encoded by 1005706.3.1665_56.peg.
- AM1c-glucuronide (cyclosporine) + H2O -> AM1c (cyclosporine) + D-glucuronate in the cytosol. AM1c-glucuronide (cyclosporine) beta-glucuronidase, encoded by 1005706.3.1665_56.peg.
- N-(4-Hydroxyphenyl)Propanamide Glucuronide (AM5 Glucuronide) + H2O -> N-(4-Hydroxyphenyl)Propanamide (AM5) + D-glucuronate + H+ in the cytosol. N-(4-Hydroxyphenyl)Propanamide Glucuronide (AM5 Glucuronide) beta-glucuronidase, encoded by 1005706.3.1665_56.peg.
- Desmethylnoralfentanil Glucuronide (AM6 Glucuronide) + H2O -> Desmethylnoralfentanil (AM6) + D-glucuronate + H+ in the cytosol. Desmethylnoralfentanil Glucuronide (AM6 Glucuronide) beta-glucuronidase, encoded by 1005706.3.1665_56.peg.
- Carboxylamiodarone Glucuronide (M19) + H2O -> Carboxylamiodarone (M12) + D-glucuronate + H+ in the cytosol. Carboxylamiodarone Glucuronide (M19) beta-glucuronidase, encoded by 1005706.3.1665_56.peg.
- Amiodarone Glucuronide (M16) + H2O -> Amiodarone + D-glucuronate + H+ in the cytosol. Amiodarone Glucuronide (M16) beta-glucuronidase, encoded by 1005706.3.1665_56.peg.
- Amantadine M6 Glucuronide + H2O -> Oxidation Product Of M3 M6 + D-glucuronate in the cytosol. Amantadine M6 Glucuronide beta-glucuronidase, encoded by 1005706.3.1665_56.peg.
- 4-Aminobenzoylglycine Glucuronide + H2O -> 4-Aminobenzoylglycine + D-glucuronate in the cytosol. 4-Aminobenzoylglycine Glucuronide beta-glucuronidase, encoded by 1005706.3.1665_56.peg.
- atorvastatin-acyl-glucuronide / G2 -> atorvastatin-lactone + D-glucuronate in the cytosol. atorvastatin-acyl-glucuronide / G2 beta-glucuronidase, encoded by 1005706.3.1665_56.peg.
- atorvastatin-ether-glucuronide -G1 + 2 H2O -> atorvastatin-acid + 2 D-glucuronate in the cytosol. atorvastatin-ether-glucuronide -G1 beta-glucuronidase, encoded by 1005706.3.1665_56.peg.
- atorvastatin-lactone-ether-glucuronide / G3 + H2O -> atorvastatin-lactone + D-glucuronate in the cytosol. atorvastatin-lactone-ether-glucuronide / G3 beta-glucuronidase, encoded by 1005706.3.1665_56.peg.
- Bis-(P-Hydroxy-Phenyl)-Pyridyl-2-Methane Glucuronide + H2O -> (Bis-(P-Hydroxyphenyl)-Pyridyl-2-Methane + D-glucuronate + H+ in the cytosol. Bis-(P-Hydroxy-Phenyl)-Pyridyl-2-Methane Glucuronide beta-glucuronidase, encoded by 1005706.3.1665_56.peg.
- BILR M10 + H2O -> BILR 355 + D-glucuronate + H+ in the cytosol. BILR M10 beta-glucuronidase, encoded by 1005706.3.1665_56.peg.
- BILR M12 + H2O -> BILR M7 + D-glucuronate + H+ in the cytosol. BILR M12 beta-glucuronidase, encoded by 1005706.3.1665_56.peg.
- BILR M15 + H2O -> BILR M14 + D-glucuronate + H+ in the cytosol. BILR M15 beta-glucuronidase, encoded by 1005706.3.1665_56.peg.
- BILR M16 + H2O -> BILR 355 + D-glucuronate + H+ in the cytosol. BILR M16 beta-glucuronidase, encoded by 1005706.3.1665_56.peg.
- Bosentan Glucuronide + H2O -> Bosentan + D-glucuronate + H+ in the cytosol. Bosentan Glucuronide beta-glucuronidase, encoded by 1005706.3.1665_56.peg.
- Benzoic Acid Glucuronide + H2O -> benzoate + D-glucuronate + H+ in the cytosol. Benzoic Acid Glucuronide beta-glucuronidase, encoded by 1005706.3.1665_56.peg.
- S-carboxy ibuprofen glucuronide + H2O -> S-carboxy ibuprofen + D-glucuronate + H+ in the cytosol. S-carboxy ibuprofen beta-glucuronidase, encoded by 1005706.3.1665_56.peg.
- Carbamazepine Glucuronide + H2O -> Carbamazepine + D-glucuronate in the cytosol. Carbamazepine Glucuronide beta-glucuronidase, encoded by 1005706.3.1665_56.peg.
- CD6168 Glucuronide + H2O -> CD6168 + D-glucuronate + 2 H+ in the cytosol. CD6168 Glucuronide beta-glucuronidase, encoded by 1005706.3.1665_56.peg.
- Chloramphenicol 3-Glucuronide + H2O -> Chloramphenicol + D-glucuronate in the cytosol. Chloramphenicol 3-Glucuronide beta-glucuronidase, encoded by 1005706.3.1665_56.peg.
- Chloramphenicol + H+ + NADPH <-> H2O + NADP+ + Nitrosochloramphenicol in the cytosol. Chloramphenicol Microbiota nitroreduction, encoded by 1005706.3.790.peg.
- Carboxycelecoxib Glucuronide + H2O -> Carboxycelecoxib + D-glucuronate + H+ in the cytosol. Carboxycelecoxib Glucuronide beta-glucuronidase, encoded by 1005706.3.1665_56.peg.
- Celecoxib Glucuronide + H2O -> Celecoxib + D-glucuronate in the cytosol. Celecoxib Glucuronide beta-glucuronidase, encoded by 1005706.3.1665_56.peg.
- Clopidogrel Acyl-Beta-D-Glucuronide + H2O -> Clopidogrel Carboxylic Acid + D-glucuronate in the cytosol. Clopidogrel Acyl-Beta-D-Glucuronide beta-glucuronidase, encoded by 1005706.3.1665_56.peg.
- cerivastatin-M1-glucuronide + H2O -> cerivastatin-M1 + D-glucuronate in the cytosol. cerivastatin-M1-glucuronide beta-glucuronidase, encoded by 1005706.3.1665_56.peg.
- cerivastatin-M23-glucuronide + H2O -> cerivastatin-M23 + D-glucuronate in the cytosol. cerivastatin-M23-glucuronide beta-glucuronidase, encoded by 1005706.3.1665_56.peg.
- Clonazepam + 3 H+ + 3 NADPH <-> 7-Aminoclonazepam + 2 H2O + 3 NADP+ in the cytosol. Clonazepam Microbiota nitroreduction, encoded by 1005706.3.790.peg.
- Deaminated Amiodarone Glucuronide (M14) + H2O -> Deaminated Amiodarone (M5) + D-glucuronate in the cytosol. Deaminated Amiodarone Glucuronide (M14) beta-glucuronidase, encoded by 1005706.3.1665_56.peg.
- Diclofenac Acyl Glucuronide + H2O -> Diclofenac + D-glucuronate + H+ in the cytosol. Diclofenac Acyl Glucuronide beta-glucuronidase, encoded by 1005706.3.1665_56.peg.
- Di-N-Desethylamiodarone Glucuronide Conjugate (DDEA_Glc) + H2O -> Di-N-Desethylamiodarone (DDEA) + D-glucuronate in the cytosol. Di-N-Desethylamiodarone Glucuronide Conjugate (DDEA_Glc) beta-glucuronidase, encoded by 1005706.3.1665_56.peg.
- Desmethylastemozole Glucuronide + H2O -> Desmethylastemizole + D-glucuronate in the cytosol. Desmethylastemozole Glucuronide beta-glucuronidase, encoded by 1005706.3.1665_56.peg.
- Gemcitabine + H2O + H+ -> 2,2-Difluorodeoxyuridine + Ammonium in the cytosol. Cytidine Deaminase (Gemcitabine), encoded by 1005706.3.1341.peg.
- Digoxin 16-Glucuronide + H2O -> Digoxin + D-glucuronate + H+ in the cytosol. Digoxin 16-Glucuronide beta-glucuronidase, encoded by 1005706.3.1665_56.peg.
- Deleobuvir Glucuronide + H2O -> Deleobuvir + D-glucuronate + 2 H+ in the cytosol. Deleobuvir Glucuronide beta-glucuronidase, encoded by 1005706.3.1665_56.peg.
- Donepezil Metabolite M11 + H2O -> 6-O-Desmethyldonepezil + D-glucuronate in the cytosol. Donepezil Metabolite M11 beta-glucuronidase, encoded by 1005706.3.1665_56.peg.
- Donepezil Metabolite M12 + H2O -> 5-O-Desmethyl Donepezil + D-glucuronate in the cytosol. Donepezil Metabolite M12 beta-glucuronidase, encoded by 1005706.3.1665_56.peg.
- Donepezil Metabolite M13 + H2O -> Donepezil Metabolite M9 + D-glucuronate in the cytosol. Donepezil Metabolite M13 beta-glucuronidase, encoded by 1005706.3.1665_56.peg.
- Donepezil Metabolite M14 + H2O -> Donepezil Metabolite M9 + D-glucuronate in the cytosol. Donepezil Metabolite M14 beta-glucuronidase, encoded by 1005706.3.1665_56.peg.
- Etravarine Dihydroxylated Glucuronide + H2O -> Etravarine Dihydroxylated (M4, M5, M6) + D-glucuronate + H+ in the cytosol. Etravarine Dihydroxylated Glucuronide beta-glucuronidase, encoded by 1005706.3.1665_56.peg.
- Dihydroxyvoriconazole Glucuronide + H2O -> Dihydroxyvoriconazole + D-glucuronate + H+ in the cytosol. Dihydroxyvoriconazole Glucuronide beta-glucuronidase, encoded by 1005706.3.1665_56.peg.
- Dextrorphan O-Glucuronide + H2O -> Dextrorphan + D-glucuronate + H+ in the cytosol. Dextrorphan O-Glucuronide beta-glucuronidase, encoded by 1005706.3.1665_56.peg.
- Efavirenz Glucuronide + H2O -> Efavirenz + D-glucuronate + H+ in the cytosol. Efavirenz Glucuronide beta-glucuronidase, encoded by 1005706.3.1665_56.peg.
- Eltrombopag Glucuronide (M2) + H2O -> Eltrombopag + D-glucuronate + H+ in the cytosol. Eltrombopag Glucuronide (M2) beta-glucuronidase, encoded by 1005706.3.1665_56.peg.
- Eltrombopag M4 (Glucuronide Conjugate) + H2O -> D-glucuronate + H+ + Sb_Y (Intermediate Of M4) in the cytosol. Eltrombopag M4 (Glucuronide Conjugate) beta-glucuronidase, encoded by 1005706.3.1665_56.peg.
- 17beta-estradiol 3-glucosiduronic acid + H2O -> Estradiol c + D-glucuronate + H+ in the cytosol. Estradiol-17-glucuronide beta-glucuronidase, encoded by 1005706.3.1665_56.peg.
- 16-Glucuronide-estriol + H2O -> Estriol c + D-glucuronate + H+ in the cytosol. Estriol-16-glucuronide beta-glucuronidase, encoded by 1005706.3.1665_56.peg.
- estrone 3-glucosiduronic acid + H2O -> Estrone cytosol + D-glucuronate + H+ in the cytosol. Estrone-3-glucuronide beta-glucuronidase, encoded by 1005706.3.1665_56.peg.
- Ezetimibe Glucuronide + H2O -> Ezetimibe + D-glucuronate in the cytosol. Ezetimibe Glucuronide beta-glucuronidase, encoded by 1005706.3.1665_56.peg.
- fluvstatin-glucuronide + H2O -> fluvastatin + D-glucuronate in the cytosol. fluvstatin-glucuronide beta-glucuronidase, encoded by 1005706.3.1665_56.peg.
- des-isopropyl-dihydro-fluvastatin-tetranor-glucuronide + H2O -> des-isopropyl-dihydro-fluvastatin-tetranor + D-glucuronate in the cytosol. des-isopropyl-dihydro-fluvastatin-tetranor-glucuronide beta-glucuronidase, encoded by 1005706.3.1665_56.peg.
- H2O + Lactulose -> D-Fructose + D-Galactose in the extracellular space. B-Galactosidase (Lactulose), Extracellular, encoded by 1005706.3.1858_8.peg.
- Galantamine Glucuronide + H2O -> D-glucuronate + Galantamine in the cytosol. Galantamine Glucuronide beta-glucuronidase, encoded by 1005706.3.1665_56.peg.
- Gemfibrozil 1-O-Beta-Glucuronide + H2O -> D-glucuronate + Gemfibrozil + H+ in the cytosol. Gemfibrozil 1-O-Beta-Glucuronide beta-glucuronidase, encoded by 1005706.3.1665_56.peg.
- M3 Glucuronide + H2O -> D-glucuronate + Gemfibrozil M3 (Benzoic Acid Metabolite) + H+ in the cytosol. M3 Glucuronide beta-glucuronidase, encoded by 1005706.3.1665_56.peg.
- M2 Glucuronide + H2O -> D-glucuronate + Gemfibrozil M2 (Benzyl Alcohol Metabolite) + H+ in the cytosol. M2 Glucuronide beta-glucuronidase, encoded by 1005706.3.1665_56.peg.
- M1 Glucuronide + H2O -> D-glucuronate + Gemfibrozil M1 (4-Ring Hydroxylated Metabolite) + H+ in the cytosol. M1 Glucuronide beta-glucuronidase, encoded by 1005706.3.1665_56.peg.
- glucuronide-thiomethyl-acetaminophen conjugate + H2O -> D-glucuronate + thiomethyl-conjugate-acetaminophen in the cytosol. glucuronide-thiomethyl-acetaminophen conjugate beta-glucuronidase, encoded by 1005706.3.1665_56.peg.
- H2O + Hesperetin 3,7-Diglucuronide -> D-glucuronate + Hesperetin 7-O-Glucuronide (Aglycone Of Hesperidin) in the cytosol. Hesperetin 3 7-Diglucuronide beta-glucuronidase, encoded by 1005706.3.1665_56.peg.
- H2O + Hesperetin 7-O-Glucuronide (Aglycone Of Hesperidin) -> D-glucuronate + Hesperetin in the cytosol. Hesperetin 7-O-Glucuronide (Aglycone Of Hesperidin) beta-glucuronidase, encoded by 1005706.3.1665_56.peg.
- H2O + Hesperetin 3,7-Diglucuronide -> D-glucuronate + Hesperetin 3-O-Glucuronide (Aglycone Of Hesperidin) in the cytosol. Hesperetin 3 7-Diglucuronide beta-glucuronidase, encoded by 1005706.3.1665_56.peg.
- H2O + Hesperetin 3-O-Glucuronide (Aglycone Of Hesperidin) -> D-glucuronate + Hesperetin in the cytosol. Hesperetin 3-O-Glucuronide (Aglycone Of Hesperidin) beta-glucuronidase, encoded by 1005706.3.1665_56.peg.
- H2O + Hesperetin 3-O-Glucuronide 7-Sulfate -> D-glucuronate + H+ + Hesperetin 7-O-Sulfate in the cytosol. Hesperetin 3-O-Glucuronide 7-Sulfate beta-glucuronidase, encoded by 1005706.3.1665_56.peg.
- H2O + Hesperetin 7-O-Glucuronide 3-Sulfate -> D-glucuronate + H+ + Hesperetin 3-O-Sulfate in the cytosol. Hesperetin 7-O-Glucuronide 3-Sulfate beta-glucuronidase, encoded by 1005706.3.1665_56.peg.
- H2O + ibuprofen acyl glucuronide -> D-glucuronate + H+ + ibuprofen-S in the cytosol. ibuprofen acyl glucuronide beta-glucuronidase, encoded by 1005706.3.1665_56.peg.
- H2O + Indomethacin Glucuronide -> D-glucuronate + H+ + Indomethacin in the cytosol. Indomethacin Glucuronide beta-glucuronidase, encoded by 1005706.3.1665_56.peg.
- H2O + Indanyl Glucuronide M1 -> D-glucuronate + H+ + Indinavir in the cytosol. Indanyl Glucuronide M1 beta-glucuronidase, encoded by 1005706.3.1665_56.peg.
- H2O + Isosorbide 5-Mononitrate 2-Beta-D-Glucuronide -> D-glucuronate + Isosorbide 5-Mononitrate in the cytosol. Isosorbide 5-Mononitrate 2-Beta-D-Glucuronide beta-glucuronidase, encoded by 1005706.3.1665_56.peg.
- H2O + Ketoprofen Glucuronide -> D-glucuronate + H+ + Ketoprofen (2-(3-Benzoylphenyl)Propionic Acid) in the cytosol. Ketoprofen Glucuronide beta-glucuronidase, encoded by 1005706.3.1665_56.peg.
- H2O + Losartan-N1-glucuronide -> D-glucuronate + H+ + Losartan in the cytosol. Losartan-N1-glucuronide beta-glucuronidase, encoded by 1005706.3.1665_56.peg.
- H2O + Losartan-M4 (glucuronide derivative) -> D-glucuronate + H+ + Losartan-E3174/ losartan-M6 in the cytosol. Losartan-M4 (glucuronide derivative) beta-glucuronidase, encoded by 1005706.3.1665_56.peg.
- H2O + Losartan-N2-glucuronide / Losartan-M7 -> D-glucuronate + H+ + Losartan in the cytosol. Losartan-N2-glucuronide / Losartan-M7 beta-glucuronidase, encoded by 1005706.3.1665_56.peg.
- H2O + Midazolam-Glucuronide -> D-glucuronate + H+ + Midazolam in the cytosol. Midazolam-glucuronide beta-glucuronidase, encoded by 1005706.3.1665_56.peg.
- H2O + Midazolam Glucuronide -> D-glucuronate + Midazolam in the cytosol. Midazolam Glucuronide beta-glucuronidase, encoded by 1005706.3.1665_56.peg.
- H2O + Misonidazole Glucuronide -> D-glucuronate + Misonidazole in the cytosol. Misonidazole Glucuronide beta-glucuronidase, encoded by 1005706.3.1665_56.peg.
- H2O + Morphine 3-Glucuronide -> D-glucuronate + H+ + Morphine in the cytosol. Morphine 3-Glucuronide beta-glucuronidase, encoded by 1005706.3.1665_56.peg.
- H2O + Morphine 6-Glucuronide -> D-glucuronate + H+ + Morphine in the cytosol. Morphine 6-Glucuronide beta-glucuronidase, encoded by 1005706.3.1665_56.peg.
- H2O + Metronidazole Beta-D-Glucuronide -> D-glucuronate + Metronidazole in the cytosol. Metronidazole Beta-D-Glucuronide beta-glucuronidase, encoded by 1005706.3.1665_56.peg.
- H2O + Nisoldipine (M5) Glucuronide -> D-glucuronate + H+ + Nisoldipine (M5) in the cytosol. Nisoldipine (M5) Glucuronide beta-glucuronidase, encoded by 1005706.3.1665_56.peg.
- H2O + H+ + Norverapamil Glucuronide -> D-glucuronate + Norverapamil in the cytosol. Norverapamil Glucuronide beta-glucuronidase, encoded by 1005706.3.1665_56.peg.
- 3 H+ + 3 NADPH + Nitrazepam, Benzalin, Neozepam <-> 7-Amino Nitrozepam + 2 H2O + 3 NADP+ in the cytosol. Nitrazepam Microbiota nitroreduction, encoded by 1005706.3.790.peg.
- N-Hydroxylated Phenacetin Glucuronide + H2O -> N-Hydroxylated Phenacetin + D-glucuronate in the cytosol. N-Hydroxylated Phenacetin Glucuronide beta-glucuronidase, encoded by 1005706.3.1665_56.peg.
- H2O + O-Desmethylepigalantamine Glucuronide -> D-glucuronate + O-Desmethylepigalantamine in the cytosol. O-Desmethylepigalantamine Glucuronide beta-glucuronidase, encoded by 1005706.3.1665_56.peg.
- H2O + O-Desmethylgalantamine Glucuronide -> D-glucuronate + O-Desmethylgalantamine in the cytosol. O-Desmethylgalantamine Glucuronide beta-glucuronidase, encoded by 1005706.3.1665_56.peg.
- H2O + Etravarine Monohydroxylated Glucuronide (M7) -> D-glucuronate + H+ + Etravarine Monohydroxylated (M1, M2, M3) in the cytosol. Etravarine Monohydroxylated Glucuronide (M7) beta-glucuronidase, encoded by 1005706.3.1665_56.peg.
- H2O + Phenobarbital O-Glucuronide -> D-glucuronate + P-Hydroxyphenobarbital in the cytosol. Phenobarbital O-Glucuronide beta-glucuronidase, encoded by 1005706.3.1665_56.peg.
- H2O + 3-(3-Hydroxyphenyl)Propionate Glucuronide -> D-glucuronate + p-hydroxyphenylpropionic acid in the cytosol. 3-(3-Hydroxyphenyl)Propionate Glucuronide beta-glucuronidase, encoded by 1005706.3.1665_56.peg.
- H2O + Phenacetin Glucuronide -> N-Hydroxylated Phenacetin + D-glucuronate in the cytosol. Phenacetin Glucuronide beta-glucuronidase, encoded by 1005706.3.1665_56.peg.
- H2O + Probenecid Acyl Beta-D-Glucuronide -> D-glucuronate + H+ + Probenecid in the cytosol. Probenecid Acyl Beta-D-Glucuronide beta-glucuronidase, encoded by 1005706.3.1665_56.peg.
- H2O + Prontosil Glucuronide -> D-glucuronate + Prontosil in the cytosol. Prontosil Glucuronide beta-glucuronidase, encoded by 1005706.3.1665_56.peg.
- H2O + Propranolol Glucuronide -> D-glucuronate + Propranolol in the cytosol. Propranolol Glucuronide beta-glucuronidase, encoded by 1005706.3.1665_56.peg.
- H2O + Paroxetine Mii Glucuronide -> D-glucuronate + H+ + Paroxetine Mii in the cytosol. Paroxetine Mii Glucuronide beta-glucuronidase, encoded by 1005706.3.1665_56.peg.
- H2O + Paroxetine Mi Glucuronide -> D-glucuronate + H+ + Paroxetine Mi in the cytosol. Paroxetine Mi Glucuronide beta-glucuronidase, encoded by 1005706.3.1665_56.peg.
- 2 H2O + pitavastatin-glucuronide -> 2 D-glucuronate + 2 H+ + pitavastatin in the cytosol. pitavastatin-glucuronide beta-glucuronidase, encoded by 1005706.3.1665_56.peg.
- H2O + pravastatin glucuronide -> D-glucuronate + pravastatin in the cytosol. pravastatin glucuronide beta-glucuronidase, encoded by 1005706.3.1665_56.peg.
- H2O + Lactam N-Glucuronide Of R406 -> D-glucuronate + H+ + R406 in the cytosol. Lactam N-Glucuronide Of R406 beta-glucuronidase, encoded by 1005706.3.1665_56.peg.
- H2O + Glucuronide R529 -> D-glucuronate + H+ + R529 in the cytosol. Glucuronide R529 beta-glucuronidase, encoded by 1005706.3.1665_56.peg.
- H2O + regorafenib-N-ß-glucuronide -> D-glucuronate + H+ + Regorafenib in the cytosol. Regorafenib-glucuronide beta-glucuronidase, encoded by 1005706.3.1665_56.peg.
- H2O + Repaglinide Acyl-Beta-D-Glucuronide -> D-glucuronate + H+ + Repaglinide in the cytosol. Repaglinide Acyl-Beta-D-Glucuronide beta-glucuronidase, encoded by 1005706.3.1665_56.peg.
- H2O + SKF 104557 Carbamyl Glucuronide -> CO2 + D-glucuronate + H+ + SKF 104557 (N-Despropyl Ropinirole) in the cytosol. SKF 104557 Carbamyl Glucuronide beta-glucuronidase, encoded by 1005706.3.1665_56.peg.
- H2O + SKF 96990 Glucuronide -> D-glucuronate + SKF 96990 in the cytosol. SKF 96990 Glucuronide beta-glucuronidase, encoded by 1005706.3.1665_56.peg.
- H2O + SKF 89124 Glucuronide -> D-glucuronate + Hydroxy Ropinirole in the cytosol. SKF 89124 Glucuronide beta-glucuronidase, encoded by 1005706.3.1665_56.peg.
- 2 H2O + rosuvastatin-glucuronide -> 2 D-glucuronate + 2 H+ + rosuvastatin in the cytosol. rosuvastatin-glucuronide beta-glucuronidase, encoded by 1005706.3.1665_56.peg.
- R-6-Hydroxywarfarin Glucuronate + H2O -> R-6-Hydroxywarfarin + D-glucuronate + 2 H+ in the cytosol. R-6-Hydroxywarfarin Glucuronate beta-glucuronidase, encoded by 1005706.3.1665_56.peg.
- R-7-Hydroxy Warfarin Glucuronate + H2O -> R-7-Hydroxywarfarin + D-glucuronate + 2 H+ in the cytosol. R-7-Hydroxy Warfarin Glucuronate beta-glucuronidase, encoded by 1005706.3.1665_56.peg.
- R-8-Hydroxywarfarin Glucuronate + H2O -> R-8-Hydroxywarfarin + D-glucuronate + 2 H+ in the cytosol. R-8-Hydroxywarfarin Glucuronate beta-glucuronidase, encoded by 1005706.3.1665_56.peg.
- H2O + SCH 488128 -> Ezetimibe + D-glucuronate in the cytosol. SCH 488128 beta-glucuronidase, encoded by 1005706.3.1665_56.peg.
- H2O + SCH 57871 Glucuronide -> D-glucuronate + SCH 57871 in the cytosol. SCH 57871 Glucuronide beta-glucuronidase, encoded by 1005706.3.1665_56.peg.
- H2O + Nw 1689 Acyl Glucuronide -> D-glucuronate + H+ + Nw 1689 (N-Dealkylated Safinamide) in the cytosol. Nw 1689 Acyl Glucuronide beta-glucuronidase, encoded by 1005706.3.1665_56.peg.
- H2O + Sulfathiazole Glucuronide -> D-glucuronate + Sulfathiazole in the cytosol. Sulfathiazole Glucuronide beta-glucuronidase, encoded by 1005706.3.1665_56.peg.
- H2O + simvastatin-acyl-glucuronide -> D-glucuronate + H+ + simvastatin dihydroxy acid form in the cytosol. simvastatin-acyl-glucuronide beta-glucuronidase, encoded by 1005706.3.1665_56.peg.
- H2O + 2-Sulfamoylacetylphenol Glucuronide -> D-glucuronate + H+ + 2-Sulfamoylacetylphenol in the cytosol. 2-Sulfamoylacetylphenol Glucuronide beta-glucuronidase, encoded by 1005706.3.1665_56.peg.
- H2O + SN38 glucuronide -> D-glucuronate + H+ + SN-38 in the cytosol. SN38 glucuronide beta-glucuronidase, encoded by 1005706.3.1665_56.peg.
- H2O + Sulfinpyrazone Glucuronide -> D-glucuronate + Sulfinpyrazone in the cytosol. Sulfinpyrazone Glucuronide beta-glucuronidase, encoded by 1005706.3.1665_56.peg.
- H2O + Sulfinpyrazone Sulfone Glucuronide -> D-glucuronate + Sulfinpyrazone Sulfone in the cytosol. Sulfinpyrazone Sulfone Glucuronide beta-glucuronidase, encoded by 1005706.3.1665_56.peg.
- H2O + Sitagliptin M3 (Ether Glucuronide Conjugate Of A Hydroxylated Derivative) -> D-glucuronate + Sitagliptin in the cytosol. Sitagliptin M3 (Ether Glucuronide Conjugate Of A Hydroxylated Derivative) beta-glucuronidase, encoded by 1005706.3.1665_56.peg.
- H2O + H+ + Sitagliptin M4 (N-Carbomyl Glucuronide Conjugate) -> CO2 + D-glucuronate + Sitagliptin in the cytosol. Sitagliptin M4 (N-Carbomyl Glucuronide Conjugate) beta-glucuronidase, encoded by 1005706.3.1665_56.peg.
- S-4-Hydroxywarfarin Glucuronate + H2O -> S-4-Hydroxywarfarin + D-glucuronate + 2 H+ in the cytosol. S-4-Hydroxywarfarin Glucuronate beta-glucuronidase, encoded by 1005706.3.1665_56.peg.
- S-6-Hydroxywarfarin Glucuronate + H2O -> S-6-Hydroxywarfarin + D-glucuronate + 2 H+ in the cytosol. S-6-Hydroxywarfarin Glucuronate beta-glucuronidase, encoded by 1005706.3.1665_56.peg.
- H2O + N-(2-Methyl-3-Chlorophenyl)-Anthranilic Acid -> D-glucuronate + H+ + Tolfenamic Acid in the cytosol. N-(2-Methyl-3-Chlorophenyl)-Anthranilic Acid beta-glucuronidase, encoded by 1005706.3.1665_56.peg.
- H2O + Troglitazone Glucuronide -> D-glucuronate + Troglitazone in the cytosol. Troglitazone Glucuronide beta-glucuronidase, encoded by 1005706.3.1665_56.peg.
- H2O + N-(2-Hydroxymethyl-3-Chlorophenyl)-Anthranilic Acid -> D-glucuronate + H+ + Tolfenamic Acid 2 in the cytosol. N-(2-Hydroxymethyl-3-Chlorophenyl)-Anthranilic Acid beta-glucuronidase, encoded by 1005706.3.1665_56.peg.
- H2O + N-(2-Hydroxymethyl-3-Chloro-4-Hydroxyphenyl)-Anthranilic Acid -> D-glucuronate + H+ + Tolfenamic Acid 2A in the cytosol. N-(2-Hydroxymethyl-3-Chloro-4-Hydroxyphenyl)-Anthranilic Acid beta-glucuronidase, encoded by 1005706.3.1665_56.peg.
- H2O + N-(2-Formyl-3-Chlorophenyl) Anthranilic Acid -> D-glucuronate + H+ + Tolfenamic Acid 3 in the cytosol. N-(2-Formyl-3-Chlorophenyl) Anthranilic Acid beta-glucuronidase, encoded by 1005706.3.1665_56.peg.
- H2O + Tolfenamic Acid M4A -> D-glucuronate + H+ + Tolfenamic Acid 1A in the cytosol. Tolfenamic Acid M4A beta-glucuronidase, encoded by 1005706.3.1665_56.peg.
- H2O + N-(2-Methyl-3- Chloro-4-Hydroxyphenyl)-Anthranilic Acid -> D-glucuronate + H+ + Tolfenamic Acid 1A in the cytosol. N-(2-Methyl-3- Chloro-4-Hydroxyphenyl)-Anthranilic Acid beta-glucuronidase, encoded by 1005706.3.1665_56.peg.
- H2O + Tolfenamic Acid M5A -> D-glucuronate + Tolfenamic Acid 1B in the cytosol. Tolfenamic Acid M5A beta-glucuronidase, encoded by 1005706.3.1665_56.peg.
- H2O + Tolfenamic Acid M5B -> D-glucuronate + N-(2-Methyl-3-Chloro-5-Hydroxyphenyl)-Anthranilic Acid in the cytosol. Tolfenamic Acid M5B beta-glucuronidase, encoded by 1005706.3.1665_56.peg.
- H2O + N-(2-Methyl-3-Chloro-5-Hydroxyphenyl)-Anthranilic Acid -> D-glucuronate + H+ + Tolfenamic Acid 1B in the cytosol. N-(2-Methyl-3-Chloro-5-Hydroxyphenyl)-Anthranilic Acid beta-glucuronidase, encoded by 1005706.3.1665_56.peg.
- H2O + N-(2-Carboxy-3-Chlorophenyl)-Anthranilic Acid -> D-glucuronate + H+ + Tolfenamic Acid 4 in the cytosol. N-(2-Carboxy-3-Chlorophenyl)-Anthranilic Acid beta-glucuronidase, encoded by 1005706.3.1665_56.peg.
- H2O + N-(2-Methyl-3-Chloro-4-Metoxyphenyl)-Anthranilic Acid -> D-glucuronate + H+ + Tolfenamic Acid 1X in the cytosol. N-(2-Methyl-3-Chloro-4-Metoxyphenyl)-Anthranilic Acid beta-glucuronidase, encoded by 1005706.3.1665_56.peg.
- H2O + Telmisartan Glucuronide -> D-glucuronate + H+ + Telmisartan in the cytosol. Telmisartan Glucuronide beta-glucuronidase, encoded by 1005706.3.1665_56.peg.
- H2O + Tolcapone N-Acetyl Amino Glucuronide -> D-glucuronate + Tolcapone N-Acetyl Amino Metabolite in the cytosol. Tolcapone N-Acetyl Amino Glucuronide beta-glucuronidase, encoded by 1005706.3.1665_56.peg.
- H2O + Tolcapone Amine Glucuronide -> D-glucuronate + Tolcapone Amine Derivative in the cytosol. Tolcapone Amine Glucuronide beta-glucuronidase, encoded by 1005706.3.1665_56.peg.
- H2O + Tolcapone 3-Beta-D-Glucuronide -> D-glucuronate + Tolcapone in the cytosol. Tolcapone 3-Beta-D-Glucuronide beta-glucuronidase, encoded by 1005706.3.1665_56.peg.
- H2O + Tempol 1-O-Glucuronide And 4-O-Glucoside -> D-glucuronate + H+ + Tempol 4-O-Glucoside in the cytosol. Tempol 1-O-Glucuronide And 4-O-Glucoside beta-glucuronidase, encoded by 1005706.3.1665_56.peg.
- H2O + Tempol 4-O-Glucuronide -> D-glucuronate + H+ + Tempol Hydroxylamine in the cytosol. Tempol 4-O-Glucuronide beta-glucuronidase, encoded by 1005706.3.1665_56.peg.
- H2O + thiomethyl-sulphoxide-acetaminophen-glucuronide -> D-glucuronate + thiomethyl-sulphoxide-conjugate-acetaminophen in the cytosol. thiomethyl-sulphoxide-acetaminophen-glucuronide beta-glucuronidase, encoded by 1005706.3.1665_56.peg.
- 2 S-Adenosyl-L-homocysteine + Eltrombopag M3 (Glucuronide Conjugate) + 4 H+ + 2 NADH -> 2 S-Adenosyl-L-methionine + D-glucuronate + 2 NAD+ + Sb-611855 (Intermediate Of M3) in the cytosol. Eltrombopag M3 (Glucuronide Conjugate) beta-glucuronidase, encoded by 1005706.3.1665_56.peg.
- S-Adenosyl-L-methionine + glucuronide-conjugate of 3-methoxy-acetaminophen + H2O -> 3-methoxy-acetaminophen + S-Adenosyl-L-homocysteine + D-glucuronate + H+ in the cytosol. glucuronide-conjugate of 3-methoxy-acetaminophen beta-glucuronidase, encoded by 1005706.3.1665_56.peg.

Genes: 1005706.3.1665_56.peg, 1005706.3.790.peg, 1005706.3.1341.peg, 1005706.3.1858_8.peg